# Nucleotide metabolism > pyrimidines > de novo biosynthesis > aspartate transcarbamoylase (ATC)

Organism: Cucumis sativus
Source: MapMan bin assignment (MapMan store resource 536)

Genes assigned to this bin (1):
- csav3_3g004920

Identifier: 6.2.1.2
Parent bin: Nucleotide metabolism > pyrimidines > de novo biosynthesis
